Transcriptional activation by NRF2 in response to phytochemicals
Pan troglodytes pathway, WikiPathways WP3
This pathway was inferred from Homo sapiens pathway WP3.gpml (WP3_r139059) with a 100.0% conversion rate.
Classified as: oxidative stress response pathway; nuclear factor, erythroid 2 like 2 signaling pathway

Based on Surh, 2003, figure 4.

NRF2 is a transcription factor that regulates expression of many detoxification or antioxidant enzymes. The Kelch-like-ECH-associated protein 1 (KEAP1) is a cytoplasmic repressor of NRF2 that inhibits its ability to translocate to the nucleus. These two proteins interact with each other through the double glycine-rich domains of KEAP1 and a hydrophilic region in the NEH2 domain of NRF2. KEAP1 contains many cysteine residues. Phase II enzyme inducers and/or prooxidants can cause oxidation or covalent modification (R) of these cysteine residues. As a result, NRF2 is released from KEAP1. In addition, phosphorylation of NRF2 at serine (S) and threonine (T) residues by kinases such as phosphatidylinositol 3-kinase (PI3K), protein kinase C (PKC), c-Jun NH2-terminal kinase (JNK) and extracellular-signal-regulated kinase (ERK) is assumed to facilitate the dissociation of NRF2 from KEAP1 and subsequent translocation to the nucleus. p38 can both stimulate and inhibit the NRF2 nuclear translocation. In the nucleus, NRF2 associates with small MAF (the term is derived from musculoaponeurotic-fibrosarcoma virus), forming a heterodimer that binds to the antioxidant-responsive element (ARE) to stimulate gene expression. NRF2/MAF target genes encode phase II detoxification or antioxidant enzymes such as glutathione S-transferase alpha2 (GSTA2), NAD(P)H:quinone oxidoreductase (NQO1), gamma-glutamate cysteine ligase (gamma -GCLC and gamma -GCLM) and heme oxygenase-1 (HO-1). PI3K also phosphorylates the CCAAT/enhancer binding protein-beta (C/EBPbeta), inducing its translocation to the nucleus and binding to the CCAAT sequence of C/EBP-beta response element within the xenobiotic response element (XRE), in conjunction with NRF2 binding to ARE. Transfection of human neuroblastoma cells with PI3K activates ARE, which is attenuated by a pharmacological inhibitor of PI3K or dominant-negative NRF2. Curcumin and caffeic acid phenethyl ester (CAPE) disrupt the NRF2–KEAP1 complex, leading to increased NRF2 binding to ARE. Sulphoraphane directly interacts with KEAP1 by covalent binding to its thiol groups. 6-(Methylsulfinyl)hexyl isothiocyanate (6-HITC) — a sulphoraphane analogue from Japanese horseradish wasabi — stimulates nuclear translocation of NRF2, which subsequently activates ARE. Protein phosphorylation sites were added based on information from PhosphoSitePlus (R), www.phosphosite.org.

How the pathway is wired (the order is not curated; it follows the arrows of the diagram):
1. NFE2L2:KEAP1 complex is converted to NFE2L2 {P, P at Ser40}:KEAP1 complex (catalysed by (EPHB2, MAPK8, P38, PRKCA))
2. NFE2L2 {P, P at Ser40}:KEAP1 complex is converted to KEAP1
3. NFE2L2 {P, P at Ser40}:KEAP1 complex + (Curcumin, Caffeic acid phenethyl ester, Sulforaphane) leads to NFE2L2 {P, P at Ser40}
4. NFE2L2 {P, P at Ser40} leads to NFE2L2 {P, P at Ser40} (stimulated by 6-HITC; dashed line)
5. PIK3CA leads to CEBPB
6. CEBPB leads to CEBPB (dashed line)
7. (CEBPB, MAF, NFE2L2 {P, P at Ser40}) -> Phase II enzymes (GCLC, HMOX1, SLC7A11, NQO1, GSTA2, GCLM) (transcription/translation)

Members (15): EPHB2, CEBPB, MAF, PIK3CA, GCLC, MAPK8, P38, NFE2L2, PRKCA, KEAP1, HMOX1, SLC7A11, NQO1, GSTA2, GCLM

Compounds: Curcumin (HMDB0002269), Caffeic acid phenethyl ester (CHEBI:8062), Sulforaphane (HMDB0005792), 6-HITC (Chemspider 7991398)

Diagram labels: Nucleus
Notes on components:
- 6-HITC: Full name: 6-(Methylsulfinyl)hexylisothiocyanate, or Japanese horseradish wasabi
References:
- Hornbeck PV et al. (2015) PhosphoSitePlus, 2014: mutations, PTMs and recalibrations. Nucleic Acids Res. PMID 25514926
- Surh YJ (2003) Cancer chemoprevention with dietary phytochemicals. Nat Rev Cancer. PMID 14570043
- Niture SK et al. (2014) Regulation of Nrf2-an update. Free Radic Biol Med. PMID 23434765